Selenocysteinyl-tRNA(Sec) biosynthesis in Streptomyces olivoverticillatus

Class: Aminoacyl-tRNA biosynthesis. Proteins placed by automatic annotation (unreviewed entries).

Sub-pathway: L-seryl-tRNA(Sec) from L-serine and tRNA(Sec)
Step 1 of 1: serine--tRNA ligase (EC 6.1.1.11). Genes: serS (FHS39_003170, A0A7W7LQY9)
  tRNA(Sec) + L-serine + ATP = L-seryl-tRNA(Sec) + AMP + diphosphate + H(+) [RHEA:42580]
  tRNA(Ser) + L-serine + ATP = L-seryl-tRNA(Ser) + AMP + diphosphate + H(+) [RHEA:12292]
